UDP-alpha-D-glucuronate biosynthesis in Pukyongiella litopenaei

Class: Nucleotide-sugar biosynthesis. Proteins placed by automatic annotation (unreviewed entries).

Sub-pathway: UDP-alpha-D-glucuronate from UDP-alpha-D-glucose
Step 1 of 1: UDP-glucose 6-dehydrogenase (EC 1.1.1.22). Genes: C6Y53_13230 (A0A2S0MRP0)
  UDP-alpha-D-glucose + 2 NAD(+) + H2O = UDP-alpha-D-glucuronate + 2 NADH + 3 H(+) [RHEA:23596]
